Gluconeogenesis in Pararhodobacter marinus

Class: Carbohydrate biosynthesis. Proteins placed by automatic annotation (unreviewed entries).

Member: pyruvate, water dikinase (EC 2.7.9.2). Genes: C4N9_15295 (A0A2U2C7C8)
  pyruvate + ATP + H2O = phosphoenolpyruvate + AMP + phosphate + 2 H(+) [RHEA:11364]
Member: glucose-6-phosphate isomerase (EC 5.3.1.9). Genes: pgi (C4N9_05085, A0A2U2CEY5)
  alpha-D-glucose 6-phosphate = beta-D-fructose 6-phosphate [RHEA:11816]
Member: triose-phosphate isomerase (EC 5.3.1.1). Genes: tpiA (C4N9_13780, A0A2U2C7T9)
  D-glyceraldehyde 3-phosphate = dihydroxyacetone phosphate [RHEA:18585]
Member: phosphoenolpyruvate carboxykinase (ATP) (EC 4.1.1.49). Genes: pckA (C4N9_21000, A0A2U2C3W5)
  oxaloacetate + ATP = phosphoenolpyruvate + ADP + CO2 [RHEA:18617]
Member: pyruvate carboxylase (EC 6.4.1.1). Genes: C4N9_09625 (A0A2U2CBA8)
  hydrogencarbonate + pyruvate + ATP = oxaloacetate + ADP + phosphate + H(+) [RHEA:20844]
